TCA cycle in Corynebacterium deserti GIMN1 010
Subsystem of EMBL GEMs Corynebacterium deserti GIMN1 010, a genome-scale metabolic model of Corynebacterium deserti GIMN1 010. It holds 3 reactions and 4 genes.
The model file names no subsystems; reactions are grouped by the subsystem or pathway that their identifiers have in BiGG, VMH, KEGG or MetaCyc, so a group may be only a fragment of its pathway.

reaction | equation | compartment | EC | gene rule | PMID
PC: Pyruvate carboxylase | ATP + Bicarbonate + Pyruvate => ADP + H+ + Oxaloacetate + Phosphate | cytosol | 6.4.1.1 | WP_053544274.1 or WP_053546163.1 | -
PDHcr: Pyruvate dehydrogenase (dihydrolipoamide dehydrogenase) reversible | NAD+ + Dihydrolipoamide => H+ + NADH + Lipoamide | cytosol | 1.8.1.4 | WP_053544025.1 or WP_053545926.1 | -
AKGDa: Oxoglutarate dehydrogenase (lipoamide) | 2-Oxoglutarate + H+ + Lipoamide <=> CO2 + S Succinyldihydrolipoamide | cytosol | 1.2.4.2 | - | -